Organism: Chitinophaga oryziterrae. Proteins placed by automatic annotation (unreviewed entries).

Member: glycerol-3-phosphate dehydrogenase [NAD(P)(+)] (EC 1.1.1.94); glycerol-3-phosphate dehydrogenase (NAD(+)) (EC 1.1.1.8). Genes: gpsA (GO495_26420, A0A6N8JG26)
  sn-glycerol 3-phosphate + NAD(+) = dihydroxyacetone phosphate + NADH + H(+) [RHEA:11092]
  sn-glycerol 3-phosphate + NADP(+) = dihydroxyacetone phosphate + NADPH + H(+) [RHEA:11096]

Pathway: glycerophospholipid metabolism (membrane lipid metabolism) in Chitinophaga oryziterrae.
